NAD biosynthesis in Agreia COWG

Genome GCF_904528075.1 (Actinomycetota); 7 of 9 orthologous groups present.

- NadB, Aspartate oxidase (COG0029; EC 1.4.3.16): AGREI_RS15075 (WP_202565109.1, 537 aa)
  L-aspartate + O2 = iminosuccinate + H2O2
- NadA, Quinolinate synthase (COG0379; EC 2.5.1.72): AGREI_RS15070 (WP_202565107.1, 446 aa)
  iminosuccinate + dihydroxyacetone phosphate = quinolinate + phosphate + 2 H2O + H(+)
- NadC, Nicotinate-nucleotide pyrophosphorylase (COG0157; EC 2.4.2.19): AGREI_RS15080 (WP_202567569.1, 284 aa)
  nicotinate beta-D-ribonucleotide + CO2 + diphosphate = quinolinate + 5-phospho-alpha-D-ribose 1-diphosphate + 2 H(+)
- PncB, Nicotinate phosphoribosyltransferase (COG1488; EC 6.3.4.21): AGREI_RS09380 (WP_237656902.1, 433 aa)
  5-phospho-alpha-D-ribose 1-diphosphate + nicotinate + ATP + H2O = nicotinate beta-D-ribonucleotide + ADP + phosphate + diphosphate
- NadD, Nicotinate mononucleotide adenylyltransferase (COG1057; EC 2.7.7.18): AGREI_RS05910 (WP_202566768.1, 200 aa)
  nicotinate beta-D-ribonucleotide + ATP + H(+) = deamido-NAD(+) + diphosphate
- NadE, NAD+ synthase (COG0171; EC 6.3.1.5): AGREI_RS00145 (WP_202565561.1, 273 aa)
  deamido-NAD(+) + NH4(+) + ATP = AMP + diphosphate + NAD(+) + H(+)
- PncC, Nicotinamide mononucleotide deamidase (COG1546; EC 3.5.1.42): AGREI_RS06210 (WP_202566854.1, 171 aa)
  beta-nicotinamide D-ribonucleotide + H2O = nicotinate beta-D-ribonucleotide + NH4(+)
Not found in this genome: NadR (COG1056), NadR3 (COG3172)
